Pimeloyl-CoA biosynthesis in Thermovibrio ammonificans HB-1

Class: Metabolic intermediate metabolism. Proteins placed by automatic annotation (unreviewed entries).

Sub-pathway: pimeloyl-CoA from pimelate
Step 1 of 1: 6-carboxyhexanoate--CoA ligase (EC 6.2.1.14). Genes: Theam_0831 (E8T6L4)
  heptanedioate + ATP + CoA = 6-carboxyhexanoyl-CoA + AMP + diphosphate [RHEA:14781]
